One subsystem of Path2Models BMID000000141562, a genome-scale metabolic model of Burkholderia sp. (strain CCGE1003): 20 reactions and 37 genes.
The model assigns no subsystems; reactions are grouped by the KEGG pathway of their KEGG reaction, so a group may be only a fragment of its pathway. Arrows are two-way because the pipeline did not curate directions.

1. D-fructose-1,6-bisphosphate D-glyceraldehyde-3-phosphate-lyase (glycerone-phosphate-forming), EC 4.1.2.13
   D-fructofuranose 1,6-bisphosphate(4-) ⇌ D-glyceraldehyde 3-phosphate + glycerone phosphate  (intracellular)
   Genes: BC1003_2861 or BC1003_3693 or BC1003_5445 or MetaCyc_GBXV_2911_MONOMER or MetaCyc_GBXV_3762_MONOMER or MetaCyc_GBXV_5520_MONOMER

2. D-glyceraldehyde-3-phosphate aldose-ketose-isomerase, EC 5.3.1.1
   glycerone phosphate ⇌ D-glyceraldehyde 3-phosphate  (intracellular)
   Genes: BC1003_2322 or MetaCyc_GBXV_2355_MONOMER

3. D-Fructose 1-phosphate D-glyceraldehyde-3-phosphate-lyase, EC 4.1.2.13
   D-glyceraldehyde + glycerone phosphate ⇌ D-fructofuranose 1-phosphate(2-)  (intracellular)
   Genes: BC1003_2861 or BC1003_3693 or BC1003_5445 or MetaCyc_GBXV_2911_MONOMER or MetaCyc_GBXV_3762_MONOMER or MetaCyc_GBXV_5520_MONOMER

4. Protein-N(pai)-phosphohistidine:sugar N(pai)-phosphotransferase, EC 2.7.1.69
   2 H(+) + Protein histidine + D-fructofuranose 1-phosphate(2-) ⇌ beta-D-fructofuranose + Protein N(pi)-phospho-L-histidine  (intracellular)
   Genes: BC1003_0296

5. D-Glucitol:NAD+ 2-oxidoreductase, EC 1.1.1.12, 1.1.1.14, 1.1.1.15, 1.1.1.9
   H(+) + NADH(2-) + beta-D-fructofuranose ⇌ D-glucitol + NAD(+)  (intracellular)
   Genes: BC1003_2818

6. D-Mannitol:NAD+ 2-oxidoreductase, EC 1.1.1.11, 1.1.1.67
   H(+) + NADH(2-) + beta-D-fructofuranose ⇌ D-mannitol + NAD(+)  (intracellular)
   Genes: BC1003_2823

7. D-Sorbitol:(acceptor) 1-oxidoreductase, EC 1.1.99.21
   D-glucitol + FAD ⇌ FADH2 + L-sorbopyranose  (intracellular)
   Genes: BC1003_2832

8. alpha-D-Glucose aldose-ketose-isomerase, EC 5.3.1.5
   alpha-D-glucose ⇌ beta-D-fructofuranose  (intracellular)
   Genes: BC1003_4427

9. ATP:D-fructose 6-phosphotransferase, EC 2.7.1.1, 2.7.1.4
   H(+) + ADP + beta-D-fructofuranose 6-phosphate(2-) ⇌ beta-D-fructofuranose + ATP  (intracellular)
   Genes: BC1003_0173

10. ATP:D-fructose 1-phosphotransferase, EC 2.7.1.3
   H(+) + ADP + D-fructofuranose 1-phosphate(2-) ⇌ beta-D-fructofuranose + ATP  (intracellular)
   Genes: BC1003_0296

11. ATP:D-fructose-6-phosphate 1-phosphotransferase, EC 2.7.1.11
   H(+) + D-fructofuranose 1,6-bisphosphate(4-) + ADP ⇌ ATP + beta-D-fructofuranose 6-phosphate(2-)  (intracellular)
   Genes: BC1003_4739 or BC1003_2666 or BC1003_5442 or MetaCyc_GBXV_4814_MONOMER

12. D-Fructose-1,6-bisphosphate 1-phosphohydrolase, EC 3.1.3.11
   H2O + D-fructofuranose 1,6-bisphosphate(4-) ⇌ beta-D-fructofuranose 6-phosphate(2-) + phosphate  (intracellular)
   Genes: BC1003_2666 or BC1003_5442 or BC1003_4739 or MetaCyc_GBXV_5517_MONOMER or MetaCyc_GBXV_2710_MONOMER

13. D-mannose-6-phosphate aldose-ketose-isomerase, EC 5.3.1.8
   beta-D-fructofuranose 6-phosphate(2-) ⇌ D-mannopyranose 6-phosphate(2-)  (intracellular)
   Genes: BC1003_0546 or BC1003_1668 or BC1003_3966 or BC1003_4651 or MetaCyc_GBXV_551_MONOMER or MetaCyc_GBXV_778_MONOMER or MetaCyc_GBXV_1694_MONOMER or MetaCyc_GBXV_4035_MONOMER

14. D-mannose 6-phosphate 1,6-phosphomutase, EC 5.4.2.8
   alpha-D-mannose 1-phosphate(2-) ⇌ D-mannopyranose 6-phosphate(2-)  (intracellular)
   Genes: BC1003_0802 or MetaCyc_GBXV_807_MONOMER

15. diphosphate:D-fructose-6-phosphate 1-phosphotransferase, EC 2.7.1.90
   H(+) + D-fructofuranose 1,6-bisphosphate(4-) + phosphate ⇌ diphosphate(3-) + beta-D-fructofuranose 6-phosphate(2-)  (intracellular)
   Genes: BC1003_2666 or BC1003_4739 or BC1003_5442

16. GTP:alpha-D-mannose-1-phosphate guanylyltransferase, EC 2.7.7.13
   H(+) + GTP + alpha-D-mannose 1-phosphate(2-) ⇌ diphosphate(3-) + GDP-alpha-D-mannose  (intracellular)
   Genes: BC1003_0546 or BC1003_0773 or BC1003_1668 or BC1003_3966 or MetaCyc_GBXV_551_MONOMER or MetaCyc_GBXV_778_MONOMER or MetaCyc_GBXV_1694_MONOMER

17. GDP-mannose 4,6-hydro-lyase (GDP-4-dehydro-6-deoxy-D-mannose-forming), EC 4.2.1.47
   H2O + GDP-4-dehydro-6-deoxy-alpha-D-mannose(2-) ⇌ GDP-alpha-D-mannose  (intracellular)
   Genes: BC1003_0550 or BC1003_1679 or MetaCyc_GBXV_555_MONOMER or MetaCyc_GBXV_1705_MONOMER

18. GDP:D-mannose-1-phosphate guanylyltransferase, EC 2.7.7.22
   H(+) + GDP-alpha-D-mannose + phosphate ⇌ H(+) + GDP(2-) + alpha-D-mannose 1-phosphate(2-)  (intracellular)
   Genes: BC1003_0546 or BC1003_0773 or BC1003_1668 or BC1003_3966 or MetaCyc_GBXV_551_MONOMER or MetaCyc_GBXV_778_MONOMER or MetaCyc_GBXV_1694_MONOMER

19. GDP-L-fucose:NADP+ 4-oxidoreductase (3,5-epimerizing), EC 1.1.1.271
   H(+) + GDP-4-dehydro-6-deoxy-alpha-D-mannose(2-) + NADPH ⇌ GDP-beta-L-fucose(2-) + NADP(+)  (intracellular)
   Genes: BC1003_0551

20. L-Rhamnonate hydro-lyase, EC 4.2.1.90
   H2O + 2-dehydro-3-deoxy-L-rhamnonate ⇌ L-rhamnonate  (intracellular)
   Genes: BC1003_5544

Subsystem: Fructose and mannose metabolism